MapMan bin: Lipid metabolism > lipid degradation > triacylglycerol lipase activities > diacyl-/triacylglycerol lipase activities
Species: Lotus japonicus
Database: MapMan bin assignment (PLAZA 5.0)
Identifier: 5.7.1.2
Parent bin: Lipid metabolism > lipid degradation > triacylglycerol lipase activities
Child terms with annotated genes: Lipid metabolism > lipid degradation > triacylglycerol lipase activities > diacyl-/triacylglycerol lipase activities > lipase (Patatin/SDP) (2); Lipid metabolism > lipid degradation > triacylglycerol lipase activities > diacyl-/triacylglycerol lipase activities > lipase (LIP) (6); Lipid metabolism > lipid degradation > triacylglycerol lipase activities > diacyl-/triacylglycerol lipase activities > lipase (OBL) (3); Lipid metabolism > lipid degradation > triacylglycerol lipase activities > diacyl-/triacylglycerol lipase activities > lipase (ATGL) (1)

Lipid metabolism > lipid degradation > triacylglycerol lipase activities > diacyl-/triacylglycerol lipase activities > lipase (Patatin/SDP) (2):
- Lj1g0015348
- Lj5g0028185

Lipid metabolism > lipid degradation > triacylglycerol lipase activities > diacyl-/triacylglycerol lipase activities > lipase (LIP) (6):
- Lj1g0019288
- Lj2g0015828
- Lj5g0008199
- Lj6g0001469
- Lj6g0004736
- LjContig00029g0008860

Lipid metabolism > lipid degradation > triacylglycerol lipase activities > diacyl-/triacylglycerol lipase activities > lipase (OBL) (3):
- Lj1g0020322
- Lj2g0013408
- Lj5g0004041

Lipid metabolism > lipid degradation > triacylglycerol lipase activities > diacyl-/triacylglycerol lipase activities > lipase (ATGL) (1):
Lj6g0009653
